AGORA2 Bacteroides ovatus ERR1204053: Drug metabolism
Organism: Bacteroides ovatus ERR1204053
9 reactions.

reaction | equation | compartment | EC | gene rule | PMID
GLCAASE_HSepp: Beta-glucuronidase, heparin degradation, periplasmatic | Water + Heparan sulfate degradation product 12 -> D-glucuronate + Heparan sulfate degradation product 13 | periplasm | - | - | -
HEPARL1_epp: Heparin Lyase I, extracellular, periplasmatic | 2 Water + heparan sulfate proteoglycan -> Glucosamine 2,6-sulfate + 2 proton + Heparan sulfate degradation product 1 + Heparan sulfate degradation product 2 | periplasm | - | - | -
HKtpp: H+/K+ Gastric/Non-Gastric P-ATPase And ABC ATPase, periplasmatic | ATP [cytosol] + Water [cytosol] + potassium [periplasm] -> ADP [cytosol] + proton [periplasm] + potassium [cytosol] + hydrogenphosphate [cytosol] | several | 3.6.3.10, 3.6.3.12 | - | -
KESTOASEepp: Beta-2-1 fructan degradation, extracellular, periplasmatic | 2 Water + Kestose (2 fru, 1 glc inulin-type fructo-oligosaccharide) -> 2 D-Fructose + D-glucose | periplasm | - | - | -
KESTOPTASEepp: Beta-2-1 fructan degradation, extracellular, periplasmatic | 4 Water + Kestopentaose (4 fru, 1 glc inulin-type fructo-oligosaccharide) -> 4 D-Fructose + D-glucose | periplasm | - | - | -
KESTOTTRASEepp: Beta-2-1 fructan degradation, extracellular, periplasmatic | 3 Water + Kestotetraose (3 fru, 1 glc inulin-type fructo-oligosaccharide) -> 3 D-Fructose + D-glucose | periplasm | - | - | -
MANNANASEepp: Alpha-mannan degradation, extracellular, periplasmatic | 139 Water + Alpha-mannan, yeast, has a MW of about 25000 (PMID: 5461381), equals ~ 140 mannose units. ID according to iMM904 -> 140 D-Mannose | periplasm | - | - | -
XYLAN_DEGepp: Xylan degradation, assumed extracellular, periplasmatic | 527 Water + Oat spelt xylan -> 528 aldehydo-D-xylose | periplasm | - | - | -
XYLUGLC_DEGepp: Xyluglucan degradation, gut microbiota specific, periplasmatic | 1133 Water + Xyloglucan -> 6 L-arabinose + 60 L-fucose + 108 D-Galactose + 600 D-glucose + 360 aldehydo-D-xylose | periplasm | - | - | -